# Arginine and proline metabolism - Eggerthella sp. YY7918
KEGG pathway eyy00330
Organism: Eggerthella sp. YY7918 (Prokaryotes > Bacteria > Actinomycetota > Eggerthella)
Derived from the reference map by orthology, which does not show that the pathway is active here.
Class: Metabolism > Amino acid metabolism

## Proline biosynthesis, glutamate => proline (module M00015, complete in this genome)
1. L-Glutamate => L-Glutamyl 5-phosphate. ATP + L-Glutamate <=> ADP + L-Glutamyl 5-phosphate (R00239, EC 2.7.2.11). Catalysed by glutamate 5-kinase: FolA (EGYY_19890).
2. L-Glutamyl 5-phosphate => L-Glutamate 5-semialdehyde. L-Glutamate 5-semialdehyde + Orthophosphate + NADP+ <=> L-Glutamyl 5-phosphate + NADPH + H+ (R03313, EC 1.2.1.41). Catalysed by glutamate-5-semialdehyde dehydrogenase: EGYY_19880.
3. L-Glutamate 5-semialdehyde <=> (S)-1-Pyrroline-5-carboxylate. L-Glutamate 5-semialdehyde <=> (S)-1-Pyrroline-5-carboxylate + H2O (R03314). Non-enzymatic.
4. (S)-1-Pyrroline-5-carboxylate <=> L-Proline. L-Proline + NADP+ <=> (S)-1-Pyrroline-5-carboxylate + NADPH + H+ (R01251, EC 1.5.1.2). Catalysed by pyrroline-5-carboxylate reductase: ProC (EGYY_20760).

## Further reactions
N4-Acetylaminobutanal => 4-Acetamidobutanoate. N4-Acetylaminobutanal + NAD+ + H2O <=> 4-Acetamidobutanoate + NADH + H+ (R05050, EC 1.2.1.3). Catalysed by aldehyde dehydrogenase (NAD+): EGYY_06650, EGYY_18160.
L-Arginine <=> Guanidinoacetate. L-Arginine + Glycine <=> L-Ornithine + Guanidinoacetate (R00565, EC 2.1.4.1). Catalysed by glycine amidinotransferase: EGYY_01720.
(S)-1-Pyrroline-5-carboxylate <=> L-Proline. L-Proline + NAD+ <=> (S)-1-Pyrroline-5-carboxylate + NADH + H+ (R01248, EC 1.5.1.2). Catalysed by pyrroline-5-carboxylate reductase: ProC.
4-Aminobutanoate => 4-Guanidinobutanoate. L-Arginine + 4-Aminobutanoate <=> L-Ornithine + 4-Guanidinobutanoate (R01989, EC 2.1.4.1). Catalysed by glycine amidinotransferase: EGYY_01720.
Agmatine => N-Carbamoylputrescine. Agmatine + H2O <=> N-Carbamoylputrescine + Ammonia (R01416, EC 3.5.3.12). Catalysed by agmatine deiminase: EGYY_02320, EGYY_08420, EGYY_08460.
4-Aminobutyraldehyde => 4-Aminobutanoate. 4-Aminobutyraldehyde + NADP+ + H2O <=> 4-Aminobutanoate + NADPH + H+ (R01986, EC 1.2.1.3). Catalysed by aldehyde dehydrogenase (NAD+): EGYY_06650, EGYY_18160.
4-Aminobutyraldehyde => 4-Aminobutanoate. 4-Aminobutyraldehyde + NAD+ + H2O <=> 4-Aminobutanoate + NADH + H+ (R02549, EC 1.2.1.3). Catalysed by aldehyde dehydrogenase (NAD+): EGYY_06650, EGYY_18160.
L-1-Pyrroline-3-hydroxy-5-carboxylate => Hydroxyproline. Hydroxyproline + NAD+ <=> L-1-Pyrroline-3-hydroxy-5-carboxylate + NADH + H+ (R03291, EC 1.5.1.2). Catalysed by pyrroline-5-carboxylate reductase: ProC.
L-1-Pyrroline-3-hydroxy-5-carboxylate => Hydroxyproline. Hydroxyproline + NADP+ <=> L-1-Pyrroline-3-hydroxy-5-carboxylate + NADPH + H+ (R03293, EC 1.5.1.2). Catalysed by pyrroline-5-carboxylate reductase: ProC.
L-erythro-4-Hydroxyglutamate => (4R)-4-Hydroxy-2-oxoglutarate. L-erythro-4-Hydroxyglutamate + 2-Oxoglutarate <=> (4R)-4-Hydroxy-2-oxoglutarate + L-Glutamate (R05052, EC 2.6.1.1). Catalysed by aspartate aminotransferase: EGYY_02660.

## Compounds on the reference map, across all species
Peptide; S-Adenosyl-L-methionine; Pyruvate; L-Glutamate; Glyoxylate; L-Arginine; L-Ornithine; Urea; Putrescine; L-Proline; Agmatine; Sarcosine; p-Coumaroyl-CoA; Creatine; Spermidine; 4-Aminobutanoate; Feruloyl-CoA; 5-Aminopentanoate; N-Carbamoylputrescine; L-Aspartate 4-semialdehyde; Nitric oxide; 4-Aminobutyraldehyde; Guanidinoacetate; Spermine; D-Proline; Creatinine; Homocarnosine; 1,3-Diaminopropane; 4-Guanidinobutanoate; N-Carbamoylsarcosine; 5-Amino-2-oxopentanoic acid; S-Adenosylmethioninamine; Hydroxyproline; L-Glutamate 5-semialdehyde; N-Acetyl-L-glutamate 5-semialdehyde; Nopaline; Phosphocreatine; N-Methylhydantoin; 4-Guanidinobutanal; N-Acetylputrescine; 4-Acetamidobutanoate; 4-Guanidinobutanamide; Phosphoguanidinoacetate; L-Glutamyl 5-phosphate; N2-Succinyl-L-arginine; Norspermidine; N2-Succinyl-L-ornithine; 1-Pyrroline-2-carboxylate; 5-Guanidino-2-oxopentanoate; (S)-1-Pyrroline-5-carboxylate; Octopine; L-1-Pyrroline-3-hydroxy-5-carboxylate; trans-3-Hydroxy-L-proline; N-Succinyl-L-glutamate; N-Succinyl-L-glutamate 5-semialdehyde; N(omega)-Hydroxyarginine; N4-Acetylaminobutanal; L-4-Hydroxyglutamate semialdehyde; L-Arginine phosphate; (4R)-4-Hydroxy-2-oxoglutarate; L-erythro-4-Hydroxyglutamate; Feruloylputrescine; gamma-L-Glutamylputrescine; gamma-Glutamyl-gamma-aminobutyraldehyde; 4-(L-gamma-Glutamylamino)butanoate; Carboxyspermidine; Carboxynorspermidine; p-Coumaroylputrescine; cis-3-Hydroxy-L-proline

## Modules complete in this genome
Proline biosynthesis, glutamate => proline (M00015)

## Related pathways
Citrate cycle (TCA cycle); Arginine biosynthesis; Alanine, aspartate and glutamate metabolism; Glycine, serine and threonine metabolism; Cysteine and methionine metabolism; beta-Alanine metabolism; D-Amino acid metabolism; Glutathione metabolism; Glyoxylate and dicarboxylate metabolism; Butanoate metabolism; Pantothenate and CoA biosynthesis
